MYOZ1: predicted functional interactions
Reactome functional interaction network. Organism: Homo sapiens.

MYOZ1 has a predicted functional interaction (classifier score) with ACTN2 (0.91), FLNC (0.95), MYPN (0.90), TCAP (0.91).